Pentose and glucuronate interconversions in Haemophilus sputorum HK 2154
Subsystem of AGORA2 Haemophilus sputorum HK 2154, a genome-scale metabolic model of Haemophilus sputorum HK 2154, version 2.01. It holds 16 reactions and 14 genes.
Reactions are grouped by the subsystem they have in other AGORA2 strains.

reaction | equation | compartment | EC | gene rule | PMID
A5PISO: arabinose-5-phosphate isomerase | D-ribulose 5-phosphate(2-) <=> D-Arabinose 5-phosphate | cytoplasm | 5.3.1.13 | HMPREF1128_RS01215 | -
DDGLK: 2-dehydro-3-deoxygluconokinase | 2-Dehydro-3-deoxy-D-gluconate + ATP => 2-Dehydro-3-deoxy-D-gluconate 6-phosphate + ADP + H+ | cytoplasm | 2.7.1.178, 2.7.1.45 | thiD [HMPREF1128_RS06950] | -
DRIBI: D ribose aldose ketose isomerase | D-ribose <=> D-ribulose | cytoplasm | - | trpCF [HMPREF1128_RS02980] | -
GLACOR: L-Galactono-1,4-lactone:oxygen 3-oxidoreductase | L-Galactono-1,4-lactone + O2 <=> L-ascorbate + Hydrogen peroxide + H+ | cytoplasm | - | hemG [WP_007523559.1] | -
GLHAH: D-Galactono-1,4-lactone hydroxyacylhydrolase | gamma-D-Galactonolactone + H2O <=> D-Galactonate + H+ | cytoplasm | - | pth [WP_007523345.1] | -
GLRNTPT: ATP:D-galacturonate 1-phosphotransferase | ATP + D-Galacturonate <=> ADP + D-Galacturonate 1-phosphate | cytoplasm | - | udk [WP_007524984.1] | -
GUI1: glucuronate isomerase (D-glucuronate) | D-glucuronate <=> D-Fructuronate | cytoplasm | 5.3.1.12 | hisA [WP_007525894.1] | -
GUI2: glucuronate isomerase (D-galacturonate) | D-Galacturonate <=> D-Tagaturonate | cytoplasm | 5.3.1.12 | hisA [WP_007525894.1] | -
LCARR: lacaldehyde reductase (R-propane-1,2-diol forming) | H+ + (R)-lactaldehyde + NADH <=> (R)-propane-1,2-diol + NAD+ | cytoplasm | 1.1.1.77 | fucO [WP_007526160.1] or fucO [HMPREF1128_RS07905] | -
PRKIN: ATP:D-ribulose-5-phosphate 1-phosphotransferase | ATP + D-ribulose 5-phosphate(2-) <=> ADP + H+ + D-Ribulose 1,5-bisphosphate | cytoplasm | 2.7.1.19 | nadR [HMPREF1128_RS09235] | -
RB5PE: L-ribulose-5-phosphate 3-epimerase | L-Ribulose 5-phosphate <=> L-Xylulose 5-phosphate | cytoplasm | - | 1078483.3.1514_38.peg | -
RBP4E: L-ribulose-phosphate 4-epimerase | L-Ribulose 5-phosphate <=> D-xylulose 5-phosphate(2-) | cytoplasm | 5.1.3.4 | araD [HMPREF1128_RS01230] or araD [WP_007523432.1] | -
UCPGPT: UDP galactose:undecaprenyl-phosphate galactose phosphotransferase | Undecaprenyl phosphate + UDP-D-galactose(2-) <=> alpha-D-Galactosyl-diphosphoundecaprenol + UMP | cytoplasm | - | wbaP [HMPREF1128_RS01090] | -
XYLI1: xylose isomerase | aldehydo-D-xylose <=> D-xylulose | cytoplasm | 5.3.1.5 | pgi [HMPREF1128_RS02270] or pgi [WP_007523686.1] | -
3DGUR: 3-Dehydro-L-gulonate:NAD+ 2-oxidoreductase | 3-dehydro-L-gulonate + NADP+ <=> (4R,5S)-4,5,6-trihydroxy-2,3-dioxohexanoate + H+ + NADPH | cytoplasm | 1.1.1.130 | yiaK [HMPREF1128_RS08050] or yiaK [WP_035530446.1] or yiaK [HMPREF1128_RS08050] or yiaK [WP_035530446.1] | -
DOGULNR: 2,3 dioxo-L-gulonate reductase | (4R,5S)-4,5,6-trihydroxy-2,3-dioxohexanoate + H+ + NADH => 3-dehydro-L-gulonate + NAD+ | cytoplasm | 1.1.1.- | yiaK [WP_035530446.1] or yiaK [HMPREF1128_RS08050] or yiaK [WP_035530446.1] or yiaK [HMPREF1128_RS08050] | -

Genes: yiaK, HMPREF1128_RS01215, thiD, trpCF, hemG, pth, udk, hisA, fucO, nadR, 1078483.3.1514_38.peg, araD, wbaP, pgi